Thiamine diphosphate biosynthesis in Tetragenococcus halophilus subsp. halophilus

Class: Cofactor biosynthesis. Proteins placed by automatic annotation (unreviewed entries).

Sub-pathway: 4-methyl-5-(2-phosphoethyl)-thiazole from 5-(2-hydroxyethyl)-4-methylthiazole
Step 1 of 1: hydroxyethylthiazole kinase (EC 2.7.1.50). Genes: thiM (TEHN7118_0221, A0A2H6DC34)
  5-(2-hydroxyethyl)-4-methylthiazole + ATP = 4-methyl-5-(2-phosphooxyethyl)-thiazole + ADP + H(+) [RHEA:24212]

Sub-pathway: thiamine phosphate from 4-amino-2-methyl-5-diphosphomethylpyrimidine and 4-methyl-5-(2-phosphoethyl)-thiazole
Step 1 of 1: thiamine phosphate synthase (EC 2.5.1.3). Genes: thiE (TEHN7118_0222, A0A2H6DU54)
  2-[(2R,5Z)-2-carboxy-4-methylthiazol-5(2H)-ylidene]ethyl phosphate + 4-amino-2-methyl-5-(diphosphooxymethyl)pyrimidine + 2 H(+) = thiamine phosphate + CO2 + diphosphate [RHEA:47844]
  2-(2-carboxy-4-methylthiazol-5-yl)ethyl phosphate + 4-amino-2-methyl-5-(diphosphooxymethyl)pyrimidine + 2 H(+) = thiamine phosphate + CO2 + diphosphate [RHEA:47848]
  4-methyl-5-(2-phosphooxyethyl)-thiazole + 4-amino-2-methyl-5-(diphosphooxymethyl)pyrimidine + H(+) = thiamine phosphate + diphosphate [RHEA:22328]

Not placed at a step:
Member: tRNA uracil 4-sulfurtransferase (EC 2.8.1.4). Genes: thiI (TEHN7118_2179, A0A2H6D2Z2)
  [ThiI sulfur-carrier protein]-S-sulfanyl-L-cysteine + a uridine in tRNA + 2 reduced [2Fe-2S]-[ferredoxin] + ATP + H(+) = [ThiI sulfur-carrier protein]-L-cysteine + a 4-thiouridine in tRNA + 2 oxidized [2Fe-2S]-[ferredoxin] + AMP + diphosphate [RHEA:24176]
  [ThiS sulfur-carrier protein]-C-terminal Gly-Gly-AMP + S-sulfanyl-L-cysteinyl-[cysteine desulfurase] + AH2 = [ThiS sulfur-carrier protein]-C-terminal-Gly-aminoethanethioate + L-cysteinyl-[cysteine desulfurase] + A + AMP + 2 H(+) [RHEA:43340]
